MapMan bin: Cellular respiration > oxidative phosphorylation > cytochrome c > CCM cytochrome c maturation system (system I) > apocytochrome-heme assembly complex
Species: Marchantia polymorpha
Database: MapMan bin assignment (PLAZA 5.0)
Identifier: 2.4.4.2.3
Parent bin: Cellular respiration > oxidative phosphorylation > cytochrome c > CCM cytochrome c maturation system (system I)
Child terms with annotated genes: Cellular respiration > oxidative phosphorylation > cytochrome c > CCM cytochrome c maturation system (system I) > apocytochrome-heme assembly complex > component CcmH (1)

Cellular respiration > oxidative phosphorylation > cytochrome c > CCM cytochrome c maturation system (system I) > apocytochrome-heme assembly complex > component CcmH (1):
Mapoly0033s0089
